Organism: Candidatus Chryseopegocella kryptomonas. Proteins placed by automatic annotation (unreviewed entries).

Member: tRNA (guanine(46)-N(7))-methyltransferase (EC 2.1.1.33). Genes: trmB (JGI23_00599, A0A0P1MTJ9)
  guanosine(46) in tRNA + S-adenosyl-L-methionine = N(7)-methylguanosine(46) in tRNA + S-adenosyl-L-homocysteine [RHEA:42708]

Pathway: N(7)-methylguanine-tRNA biosynthesis (trna modification) in Candidatus Chryseopegocella kryptomonas.
